Anaplerotic Reactions in Ignatzschineria larvae DSM 13226
Subsystem of EMBL GEMs Ignatzschineria larvae DSM 13226, a genome-scale metabolic model of Ignatzschineria larvae DSM 13226. It holds 3 reactions and 4 genes.
The model file names no subsystems; reactions are grouped by the subsystem or pathway that their identifiers have in BiGG, VMH, KEGG or MetaCyc, so a group may be only a fragment of its pathway.

1. Malic enzyme (NADP) (ME2), EC 1.1.1.40
   L-Malate + NADP+ => CO2 + NADPH + Pyruvate  (cytosol)
   Genes: WP_026879263.1

2. Inorganic diphosphatase (PPA), EC 3.6.1.1
   H2O + Diphosphate => H+ + 2 Phosphate  (cytosol)
   Genes: WP_026878447.1 or WP_026879076.1

3. Phosphoenolpyruvate carboxykinase (PPCK), EC 4.1.1.49
   ATP + Oxaloacetate => ADP + CO2 + Phosphoenolpyruvate  (cytosol)
   Genes: WP_026878274.1

Genes: WP_026879263.1, WP_026878447.1, WP_026879076.1, WP_026878274.1